Tetrahydrofolate biosynthesis in Drymodes brunneopygia

Class: Cofactor biosynthesis. Proteins placed by automatic annotation (unreviewed entries).

Sub-pathway: 5,6,7,8-tetrahydrofolate from 7,8-dihydrofolate
Step 1 of 1: dihydrofolate reductase (EC 1.5.1.3). Genes: Dhfr (DRYBRU_R06907, A0A7L3JUI3)
  (6S)-5,6,7,8-tetrahydrofolate + NADP(+) = 7,8-dihydrofolate + NADPH + H(+) [RHEA:15009]
